335286.3 (emmamglass/ProbioticsAndWomensHealth): genome-scale metabolic model of Brucella oryzae
File 335286.3.sbml in the GitHub repository emmamglass/ProbioticsAndWomensHealth.

The model has 1445 reactions, 1532 metabolites and 1469 genes. Metabolites by compartment: cytosol 1490, extracellular 42.
The model file names no subsystems; reactions are grouped by the subsystem or pathway that their identifiers have in BiGG, VMH, KEGG or MetaCyc, so a group may be only a fragment of its pathway.

Subsystems (reactions, genes):
- Reactions with no subsystem: 109, 198
- Purine metabolism: 92, 114
- Pyrimidine metabolism: 72, 52
- Porphyrin and chlorophyll metabolism: 51, 59
- Arginine and proline metabolism: 44, 72
- Exchange and demand reactions: 43, 0
- Fatty acid biosynthesis: 41, 40
- Transport: 37, 0
- Glycine, serine and threonine metabolism: 34, 68
- Metabolism of xenobiotics by cytochrome P450: 29, 23
- Cysteine and methionine metabolism: 27, 41
- Glycolysis / Gluconeogenesis: 26, 74
- Glycerophospholipid metabolism: 24, 27
- Pentose phosphate pathway: 24, 42
- Valine, leucine and isoleucine degradation: 22, 39
- Fructose and mannose metabolism: 21, 30
- Ubiquinone and other terpenoid-quinone biosynthesis: 21, 37
- Galactose metabolism: 21, 22
- Nicotinate and nicotinamide metabolism: 21, 26
- Pentose and glucuronate interconversions: 20, 38
- Alanine, aspartate and glutamate metabolism: 20, 45
- Phenylalanine, tyrosine and tryptophan biosynthesis: 19, 32
- Amino sugar and nucleotide sugar metabolism: 19, 22
- Glyoxylate and dicarboxylate metabolism: 18, 41
- Pyruvate metabolism: 17, 38
- Phenylalanine metabolism: 17, 37
- Tryptophan metabolism: 16, 23
- Histidine metabolism: 16, 36
- Valine, leucine and isoleucine biosynthesis: 16, 14
- Folate biosynthesis: 16, 15
- Lysine biosynthesis: 14, 29
- Benzoate degradation: 14, 21
- Tyrosine metabolism: 14, 20
- One carbon pool by folate: 14, 18
- Lipopolysaccharide biosynthesis: 13, 14
- Fatty acid elongation: 13, 9
- Starch and sucrose metabolism: 13, 17
- Citrate cycle (TCA cycle): 13, 23
- Pantothenate and CoA biosynthesis: 13, 16
- Vitamin B6 metabolism: 13, 13
- Fatty Acid Degradation: 11, 33
- Inositol phosphate metabolism: 11, 30
- Glutathione metabolism: 11, 14
- Naphthalene degradation: 11, 11
- Thiamine metabolism: 11, 15
- Selenocompound metabolism: 10, 26
- Riboflavin metabolism: 10, 10
- Limonene and pinene degradation: 9, 18
- Chlorocyclohexane and chlorobenzene degradation: 9, 10
- Methane metabolism: 9, 13
- Terpenoid backbone biosynthesis: 9, 9
- Nitrogen metabolism: 8, 13
- beta-Alanine metabolism: 8, 19
- Glycerolipid metabolism: 8, 19
- Drug metabolism - other enzymes: 8, 11
- Drug metabolism - cytochrome P450: 8, 24
- Streptomycin biosynthesis: 8, 32
- Aminobenzoate degradation: 8, 14
- Sulfur metabolism: 8, 11
- Ascorbate and aldarate metabolism: 7, 16
- Biotin metabolism: 7, 12
- Propanoate metabolism: 6, 13
- Peptidoglycan biosynthesis: 6, 9
- Polycyclic aromatic hydrocarbon degradation: 6, 3
- Glucosinolate biosynthesis: 6, 1
- Chloroalkane and chloroalkene degradation: 5, 17
- Butanoate metabolism: 5, 7
- Sphingolipid metabolism: 5, 7
- Steroid hormone biosynthesis: 5, 4
- Cyanoamino acid metabolism: 5, 8
- Taurine and hypotaurine metabolism: 5, 6
- Nitrotoluene degradation: 5, 3
- C5-Branched dibasic acid metabolism: 5, 7
- Caprolactam degradation: 4, 14
- Primary bile acid biosynthesis: 4, 1
- D-Alanine metabolism: 4, 8
- Styrene degradation: 4, 8
- Biosynthesis of type II polyketide products: 4, 3
- Ethylbenzene degradation: 4, 1
- Biosynthesis of ansamycins: 3, 5
- Biosynthesis of unsaturated fatty acids: 3, 22
- Carotenoid biosynthesis: 3, 1
- Lysine degradation: 3, 9
- D-Glutamine and D-glutamate metabolism: 3, 4
- Geraniol degradation: 3, 6
- fatty acid beta-oxidation II (peroxisome): 3, 7
- Lipoic acid metabolism: 3, 3
- Monoterpenoid biosynthesis: 3, 1
- Phenylpropanoid biosynthesis: 3, 5
- Aminoacyl-tRNA biosynthesis: 2, 5
- molybdenum cofactor biosynthesis: 2, 9
- Synthesis and degradation of ketone bodies: 2, 5
- D-Arginine and D-ornithine metabolism: 2, 2
- Carbon fixation in photosynthetic organisms: 2, 4
- Butirosin and neomycin biosynthesis: 2, 3
- Fluorobenzoate degradation: 2, 4
- Toluene degradation: 2, 4
- Xylene degradation: 2, 1
- beta-alanine biosynthesis II: 1, 9
- pyruvate fermentation to acetate and lactate I: 1, 13
- Tropane, piperidine and pyridine alkaloid biosynthesis: 1, 1
- unsaturated, even numbered fatty acid beta-oxidation: 1, 4
- Retinol metabolism: 1, 9
- base-degraded thiamine salvage: 1, 2
- superpathway of cytosolic glycolysis (plants), pyruvate dehydrogenase and TCA cycle: 1, 6
- N-Glycan biosynthesis: 1, 5
- Tetracycline biosynthesis: 1, 1
- superpathway of seleno-compound metabolism: 1, 4
- Biosynthesis of vancomycin group antibiotics: 1, 2
- Polyketide sugar unit biosynthesis: 1, 2
- 4-hydroxyphenylacetate degradation: 1, 6
- gallate degradation II: 1, 2
- Dioxin degradation: 1, 1
- citrate lyase activation: 1, 1
- enterobacterial common antigen biosynthesis: 1, 3
- Phosphonate and phosphinate metabolism: 1, 3
- Kdo transfer to lipid IVA III (Chlamydia): 1, 2
- lactose degradation II: 1, 1
- glycerol degradation V: 1, 4
- Steroid degradation: 1, 2
- superpathway of (Kdo)2-lipid A biosynthesis: 1, 1
- Ether lipid metabolism: 1, 1
- acetyl-CoA fermentation to butanoate II: 1, 1
- cyanate degradation: 1, 2
- Glycosphingolipid biosynthesis - ganglio series: 1, 1
- L-idonate degradation: 1, 1
- Carbon fixation pathways in prokaryotes: 1, 1
- L-lysine biosynthesis I: 1, 0
- L-leucine degradation I: 1, 0
- iron reduction and absorption: 1, 0
- nitrite-dependent anaerobic methane oxidation: 1, 0

Biomass reaction Biomass Reaction: 0.4 Protein biosynthesis + 0.15 RNA transcription + 0.05 DNA replication + 0.05 Lipid + 0.2 Cofactor Pool + 20 H2O + 20 ATP => Biomass + 20 ADP + 20 Phosphate